C5-Branched dibasic acid metabolism - Apibacter sp. B2966
KEGG pathway apib00660
Organism: Apibacter sp. B2966 (Prokaryotes > Bacteria > Bacteroidota > Apibacter)
Derived from the reference map by orthology, which does not show that the pathway is active here.
Class: Metabolism > Carbohydrate metabolism

Isoleucine biosynthesis, pyruvate => 2-oxobutanoate (module M00535, complete in this genome)
Step 1: Pyruvate => (R)-2-Methylmalate. Acetyl-CoA + Pyruvate + H2O <=> (R)-2-Methylmalate + CoA (R07399, EC 2.3.3.21). Catalysed by (R)-citramalate synthase: G8C43_08340.
Step 2: (R)-2-Methylmalate <=> 2-Methylmaleate. (R)-2-Methylmalate <=> 2-Methylmaleate + H2O (R03896, EC 4.2.1.35). Catalysed by 3-isopropylmalate/(R)-2-methylmalate dehydratase large subunit: leuC (G8C43_08350); 3-isopropylmalate/(R)-2-methylmalate dehydratase small subunit: leuD (G8C43_08345).
Step 3: 2-Methylmaleate <=> D-erythro-3-Methylmalate. 2-Methylmaleate + H2O <=> D-erythro-3-Methylmalate (R03898, EC 4.2.1.35). Catalysed by 3-isopropylmalate/(R)-2-methylmalate dehydratase large subunit: leuC; 3-isopropylmalate/(R)-2-methylmalate dehydratase small subunit: leuD.
Step 4: D-erythro-3-Methylmalate <=> 2-Oxobutanoate. 2-Oxobutanoate + CO2 + NADH + H+ <=> D-erythro-3-Methylmalate + NAD+ (R00994, EC 1.1.1.85). Catalysed by 3-isopropylmalate dehydrogenase: leuB (G8C43_08335).

Further reactions
Pyruvate => (S)-2-Acetolactate. (S)-2-Acetolactate + CO2 <=> 2 Pyruvate (R00226, EC 2.2.1.6). Catalysed by acetolactate synthase I/II/III large subunit: ilvB (G8C43_08325); acetolactate synthase I/III small subunit: ilvN (G8C43_08315).
Itaconate <=> Itaconyl-CoA. ATP + Itaconate + CoA <=> ADP + Orthophosphate + Itaconyl-CoA (R02404, EC 6.2.1.5). Catalysed by succinyl-CoA synthetase alpha subunit: sucD (G8C43_02510); succinyl-CoA synthetase beta subunit: sucC (G8C43_05995).

Modules complete in this genome
Isoleucine biosynthesis, pyruvate => 2-oxobutanoate (M00535)
